Dimethylallyl diphosphate biosynthesis in Eubacterium pyruvativorans

Class: Isoprenoid biosynthesis. Proteins placed by automatic annotation (unreviewed entries).

Sub-pathway: dimethylallyl diphosphate from (2E)-4-hydroxy-3-methylbutenyl diphosphate
Step 1 of 1: 4-hydroxy-3-methylbut-2-enyl diphosphate reductase (EC 1.17.7.4). Genes: ispH (SAMN05216508_101212, A0A1I7F2D5)
  isopentenyl diphosphate + 2 oxidized [2Fe-2S]-[ferredoxin] + H2O = (2E)-4-hydroxy-3-methylbut-2-enyl diphosphate + 2 reduced [2Fe-2S]-[ferredoxin] + 2 H(+) [RHEA:24488]
  dimethylallyl diphosphate + 2 oxidized [2Fe-2S]-[ferredoxin] + H2O = (2E)-4-hydroxy-3-methylbut-2-enyl diphosphate + 2 reduced [2Fe-2S]-[ferredoxin] + 2 H(+) [RHEA:24825]
